L-kynurenine degradation in Roseobacter ponti

Class: Amino-acid degradation. Proteins placed by automatic annotation (unreviewed entries).

Sub-pathway: L-alanine and anthranilate from L-kynurenine
Step 1 of 1: kynureninase (EC 3.7.1.3). Genes: kynU (G3256_11230, A0A858SW48)
  3-hydroxy-L-kynurenine + H2O = 3-hydroxyanthranilate + L-alanine + H(+) [RHEA:25143]
  L-kynurenine + H2O = anthranilate + L-alanine + H(+) [RHEA:16813]
